Organism: Olea europaea
Source: MapMan bin assignment (PLAZA 5.0)

Genes assigned to this bin (3):
- Oeu060127.1
- Oeu027830.1
- Oeu027831.1

MapMan bin: Protein biosynthesis > ribosome biogenesis > small ribosomal subunit (SSU) > SSU proteome > component RPS12
Identifier: 17.1.3.1.13
Parent bin: Protein biosynthesis > ribosome biogenesis > small ribosomal subunit (SSU) > SSU proteome
